Organism: Methylacidiphilum caldifontis. Proteins placed by automatic annotation (unreviewed entries).

Member: molybdopterin adenylyltransferase (EC 2.7.7.75). Genes: A7Q10_07125 (A0A4Y8PEN3)
  molybdopterin + ATP + H(+) = adenylyl-molybdopterin + diphosphate [RHEA:31331]
Member: molybdopterin molybdotransferase (EC 2.10.1.1). Genes: A7Q10_01000 (A0A4Y8P9N5)
  adenylyl-molybdopterin + molybdate = Mo-molybdopterin + AMP + H(+) [RHEA:35047]
Member: cyclic pyranopterin monophosphate synthase (EC 4.6.1.17). Genes: A7Q10_07120 (A0A4Y8PE57)
  (8S)-3',8-cyclo-7,8-dihydroguanosine 5'-triphosphate = cyclic pyranopterin phosphate + diphosphate [RHEA:49580]

Pathway: molybdopterin biosynthesis (cofactor biosynthesis) in Methylacidiphilum caldifontis.
